Protein homeostasis > ubiquitin-proteasome system > 26S proteasome > 19S regulatory particle > non-ATPase components > regulatory component RPN1
Gossypium hirsutum, MapMan bin assignment (PLAZA 5.0)

Identifier: 19.2.5.2.2.1
Parent bin: Protein homeostasis > ubiquitin-proteasome system > 26S proteasome > 19S regulatory particle > non-ATPase components

Genes assigned to this bin (4):
- Gohir.A12G139150
- Gohir.D08G188500
- Gohir.A01G019500
- Gohir.D01G018000
